Glyoxylate cycle in Paramesorhizobium salinisoli

Class: Carbohydrate metabolism. Proteins placed by automatic annotation (unreviewed entries).

Sub-pathway: (S)-malate from isocitrate
Step 2 of 2: malate synthase (EC 2.3.3.9). Genes: glcB (DUT91_10805, A0A368K2Z6)
  glyoxylate + acetyl-CoA + H2O = (S)-malate + CoA + H(+) [RHEA:18181]
